EMBL GEMs Erwinia gerundensis: 4 hydroxyphenylacetate catabolism
Organism: Erwinia gerundensis
7 reactions and 4 genes.
The model file names no subsystems; reactions are grouped by the subsystem or pathway that their identifiers have in BiGG, VMH, KEGG or MetaCyc, so a group may be only a fragment of its pathway.

1. 4 hydroxyphenylacetate 3 monooxygenase nadh, EC 1.14.14.9
   H+ + Nicotinamide adenine dinucleotide - reduced + O2 + 4-Hydroxyphenylacetate -> H2O + Nicotinamide adenine dinucleotide + 3-4-Dihydroxyphenylacetate  (cytosol)
   Genes: WP_067432178.1 or WP_067432186.1

2. 3 4 dihydroxyphenylacetate 2 3 dioxygenase, EC 1.13.11.15
   O2 + 3-4-Dihydroxyphenylacetate -> H+ + 2-Hydroxy-5-carboxymethylmuconate-Semialdehyde  (cytosol)

3. 4 carboxy 2 hydroxymuconate 6 semialdehyde dehydrogenase, EC 1.2.1.60
   H2O + Nicotinamide adenine dinucleotide + 2-Hydroxy-5-carboxymethylmuconate-Semialdehyde -> 2 H+ + Nicotinamide adenine dinucleotide - reduced + 5-Carboxymethyl-2-hydroxymuconate  (cytosol)

4. 5 carboxymethyl 2 hydroxymuconate delta isomerase, EC 5.3.3.10
   5-Carboxymethyl-2-hydroxymuconate -> 5-Carboxy-2-oxohept-3-enedioate  (cytosol)
   Genes: WP_067436850.1

5. 5 carboxy 2 oxohept 3 enedioate decarboxylation
   H+ + 5-Carboxy-2-oxohept-3-enedioate -> CO2 + 2-Hydroxyhepta-2-4-dienedioate  (cytosol)
   Genes: WP_067436431.1

6. 2hh24dd hydratase
   H2O + 2-Hydroxyhepta-2-4-dienedioate -> 4-Hydroxy-2-ketopimelate  (cytosol)

7. 4h2kpi Lyase, EC 4.1.2.52
   4-Hydroxy-2-ketopimelate -> Pyruvate + Succinic semialdehyde  (cytosol)